Protoporphyrin-IX biosynthesis in Aquiflexum balticum DSM 16537

Class: Porphyrin-containing compound metabolism. Proteins placed by automatic annotation (unreviewed entries).

Sub-pathway: 5-aminolevulinate from L-glutamyl-tRNA(Glu)
Step 1 of 2: glutamyl-tRNA reductase (EC 1.2.1.70). Genes: hemA (SAMN00777080_5019, A0A1W2HBY9)
  (S)-4-amino-5-oxopentanoate + tRNA(Glu) + NADP(+) = L-glutamyl-tRNA(Glu) + NADPH + H(+) [RHEA:12344]
Step 2 of 2: glutamate-1-semialdehyde 2,1-aminomutase (EC 5.4.3.8). Genes: hemL (SAMN00777080_5063, A0A1W2HCD9)
  (S)-4-amino-5-oxopentanoate = 5-aminolevulinate [RHEA:14265]

Sub-pathway: coproporphyrinogen-III from 5-aminolevulinate
Step 1 of 4: porphobilinogen synthase (EC 4.2.1.24). Genes: SAMN00777080_2046 (A0A1W2H3V8)
  2 5-aminolevulinate = porphobilinogen + 2 H2O + H(+) [RHEA:24064]
Step 4 of 4: uroporphyrinogen decarboxylase (EC 4.1.1.37). Genes: hemE (SAMN00777080_1692, A0A1W2H2H0)
  uroporphyrinogen III + 4 H(+) = coproporphyrinogen III + 4 CO2 [RHEA:19865]

Sub-pathway: protoporphyrinogen-IX from coproporphyrinogen-III (AdoMet route)
Step 1 of 1: coproporphyrinogen dehydrogenase (EC 1.3.98.3). Genes: SAMN00777080_2292 (A0A1W2H420)
  coproporphyrinogen III + 2 S-adenosyl-L-methionine = protoporphyrinogen IX + 2 5'-deoxyadenosine + 2 L-methionine + 2 CO2 [RHEA:15425]

Sub-pathway: protoporphyrin-IX from protoporphyrinogen-IX
Step 1 of 1. Genes: SAMN00777080_0005 (A0A1W2GXQ7)
  protoporphyrinogen IX + 3 A = protoporphyrin IX + 3 AH2 [RHEA:62000]
